A KEGG organism pathway
Organism: Lactobacillus intestinalis (Prokaryotes > Bacteria > Bacilli > Lactobacillus)
Projected from a reference pathway through KEGG orthologs, so not all of it need apply to this organism.

Reaction sequence 1 (genes listed for only part of it):
1. Phosphatidate => CDP-diacylglycerol. CTP + Phosphatidate <=> Diphosphate + CDP-diacylglycerol (R01799, EC 2.7.7.41). Catalysed by phosphatidate cytidylyltransferase: KBW87_03530.
2. CDP-diacylglycerol => Phosphatidylserine. Reaction R01800. No gene is listed for this step.
3. Phosphatidylserine => Phosphatidylethanolamine. Phosphatidylserine <=> Phosphatidylethanolamine + CO2 (R02055, EC 4.1.1.65). Catalysed by phosphatidylserine decarboxylase: KBW87_09275.

Further reactions:
1,2-Diacyl-sn-glycerol => Phosphatidate. ATP + 1,2-Diacyl-sn-glycerol <=> ADP + Phosphatidate (R02240, EC 2.7.1.107). Catalysed by diacylglycerol kinase (ATP): KBW87_06095.
sn-Glycero-3-phosphocholine => sn-Glycerol 3-phosphate + Choline. sn-Glycero-3-phosphocholine + H2O <=> Choline + sn-Glycerol 3-phosphate (R01030, EC 3.1.4.46). Catalysed by glycerophosphoryl diester phosphodiesterase: KBW87_00475.
sn-Glycerol 3-phosphate <=> Glycerone phosphate. sn-Glycerol 3-phosphate + NAD+ <=> Glycerone phosphate + NADH + H+ (R00842, EC 1.1.1.94). Catalysed by glycerol-3-phosphate dehydrogenase (NAD(P)+): KBW87_05585.
1-Acyl-sn-glycerol 3-phosphate => Phosphatidate. Phosphatidate + CoA <=> 1-Acyl-sn-glycerol 3-phosphate + Acyl-CoA (R02241, EC 2.3.1.51). Catalysed by 1-acyl-sn-glycerol-3-phosphate acyltransferase: KBW87_03495.
sn-Glycerol 3-phosphate <=> Glycerone phosphate. sn-Glycerol 3-phosphate + NADP+ <=> Glycerone phosphate + NADPH + H+ (R00844, EC 1.1.1.94). Catalysed by glycerol-3-phosphate dehydrogenase (NAD(P)+): KBW87_05585.
sn-Glycerol 3-phosphate => CDP-glycerol. CTP + sn-Glycerol 3-phosphate <=> Diphosphate + CDP-glycerol (R00856, EC 2.7.7.39). Catalysed by glycerol-3-phosphate cytidylyltransferase: tagD (KBW87_06185).
sn-Glycerol 3-phosphate => 1-Acyl-sn-glycerol 3-phosphate. Acyl phosphate + sn-Glycerol 3-phosphate <=> 1-Acyl-sn-glycerol 3-phosphate + Orthophosphate (R12241, EC 2.3.1.275). Catalysed by acyl phosphate:glycerol-3-phosphate acyltransferase: KBW87_00880, plsY (KBW87_04260).
sn-Glycero-3-phosphoethanolamine => Ethanolamine + sn-Glycerol 3-phosphate. sn-Glycero-3-phosphoethanolamine + H2O <=> Ethanolamine + sn-Glycerol 3-phosphate (R01470, EC 3.1.4.46). Catalysed by glycerophosphoryl diester phosphodiesterase: KBW87_00475.
CDP-diacylglycerol => Phosphatidylglycerophosphate. CDP-diacylglycerol + sn-Glycerol 3-phosphate <=> CMP + Phosphatidylglycerophosphate (R01801, EC 2.7.8.5). Catalysed by CDP-diacylglycerol---glycerol-3-phosphate 3-phosphatidyltransferase: pgsA (KBW87_05740).
Phosphatidylglycerophosphate => Phosphatidylglycerol. Phosphatidylglycerophosphate + H2O <=> Phosphatidylglycerol + Orthophosphate (R02029, EC 3.1.3.27). Catalysed by phosphatidylglycerophosphatase: KBW87_02850.
Phosphatidylglycerol => Cardiolipin. 2 Phosphatidylglycerol <=> Cardiolipin + Glycerol (R07390, EC 2.7.8.-). Catalysed by cardiolipin synthase A/B: cls (KBW87_00540), cls (KBW87_03650).

The pathway described above: Glycerophospholipid metabolism - Lactobacillus intestinalis
KEGG pathway liq00564
Class: Metabolism > Lipid metabolism
